Galactose metabolism in Prosthecochloris vibrioformis

Class: Carbohydrate metabolism. Proteins placed by automatic annotation (unreviewed entries).

Member: UDP-glucose 4-epimerase (EC 5.1.3.2). Genes: galE (FGF68_00435, A0A5C4S2I5)
  UDP-alpha-D-glucose = UDP-alpha-D-galactose [RHEA:22168]
